Tetrahydrofolate biosynthesis in Alcanivorax nanhaiticus

Class: Cofactor biosynthesis. Proteins placed by automatic annotation (unreviewed entries).

Sub-pathway: 2-amino-4-hydroxy-6-hydroxymethyl-7,8-dihydropteridine diphosphate from 7,8-dihydroneopterin triphosphate
Step 3 of 4: dihydroneopterin aldolase (EC 4.1.2.25); 7,8-dihydroneopterin epimerase (EC 5.1.99.8). Genes: Y5S_02244 (A0A095SJI0)
  7,8-dihydroneopterin = 6-hydroxymethyl-7,8-dihydropterin + glycolaldehyde [RHEA:10540]
  7,8-dihydroneopterin = 7,8-dihydromonapterin [RHEA:45328]

Sub-pathway: 7,8-dihydrofolate from 2-amino-4-hydroxy-6-hydroxymethyl-7,8-dihydropteridine diphosphate and 4-aminobenzoate
Step 2 of 2: tetrahydrofolate synthase (EC 6.3.2.17); dihydrofolate synthase (EC 6.3.2.12). Genes: Y5S_03508 (A0A095TLA2)
  (6S)-5,6,7,8-tetrahydrofolyl-(gamma-L-Glu)(n) + L-glutamate + ATP = (6S)-5,6,7,8-tetrahydrofolyl-(gamma-L-Glu)(n+1) + ADP + phosphate + H(+) [RHEA:10580]
  7,8-dihydropteroate + L-glutamate + ATP = 7,8-dihydrofolate + ADP + phosphate + H(+) [RHEA:23584]
  10-formyltetrahydrofolyl-(gamma-L-Glu)(n) + L-glutamate + ATP = 10-formyltetrahydrofolyl-(gamma-L-Glu)(n+1) + ADP + phosphate + H(+) [RHEA:51904]
  (6R)-5,10-methylenetetrahydrofolyl-(gamma-L-Glu)(n) + L-glutamate + ATP = (6R)-5,10-methylenetetrahydrofolyl-(gamma-L-Glu)(n+1) + ADP + phosphate + H(+) [RHEA:51912]

Sub-pathway: 5,6,7,8-tetrahydrofolate from 7,8-dihydrofolate
Step 1 of 1: dihydrofolate reductase (EC 1.5.1.3). Genes: Y5S_03175 (A0A095SGS0)
  (6S)-5,6,7,8-tetrahydrofolate + NADP(+) = 7,8-dihydrofolate + NADPH + H(+) [RHEA:15009]

Not placed at a step:
Other members. Genes: Y5S_02243 (A0A095TQ24), Y5S_01504 (A0A095URG3)
